Lipid IV(A) biosynthesis in Rickettsia amblyommatis str. Ac/Pa

Class: Glycolipid biosynthesis. Proteins placed by automatic annotation (unreviewed entries).

Sub-pathway: lipid IV(A) from (3R)-3-hydroxytetradecanoyl-[acyl-carrier-protein] and UDP-N-acetyl-alpha-D-glucosamine
Step 1 of 6: acyl-[acyl-carrier-protein]--UDP-N-acetylglucosamine O-acyltransferase (EC 2.3.1.129). Genes: lpxA (APHACPA_0352, A0A0F3N0W3)
  a (3R)-hydroxyacyl-[ACP] + UDP-N-acetyl-alpha-D-glucosamine = a UDP-3-O-[(3R)-3-hydroxyacyl]-N-acetyl-alpha-D-glucosamine + holo-[ACP] [RHEA:67812]
Step 2 of 6: UDP-3-O-acyl-N-acetylglucosamine deacetylase (EC 3.5.1.108). Genes: lpxC (APHACPA_0770, A0A0F3N1L3)
  a UDP-3-O-[(3R)-3-hydroxyacyl]-N-acetyl-alpha-D-glucosamine + H2O = a UDP-3-O-[(3R)-3-hydroxyacyl]-alpha-D-glucosamine + acetate [RHEA:67816]
Step 6 of 6: tetraacyldisaccharide 4'-kinase (EC 2.7.1.130). Genes: lpxK (APHACPA_0020, A0A0F3MZ85)
  a lipid A disaccharide + ATP = a lipid IVA + ADP + H(+) [RHEA:67840]
